Organism: Oryza sativa ssp. japonica
Source: MapMan bin assignment (PLAZA 5.0)

PLP-dependent serine racemase (1):
LOC4336624

PLP-independent racemase (3):
- LOC4324375 (uncharacterized isomerase BH0283)
- LOC4333184 (uncharacterized LOC4333184)
- Os11g0406945

MapMan bin: Amino acid metabolism > amino acid racemization
Identifier: 4.3
Parent bin: Amino acid metabolism
Child terms with annotated genes: Amino acid metabolism > amino acid racemization > PLP-dependent serine racemase (1); Amino acid metabolism > amino acid racemization > PLP-independent amino acid racemase (3)
